Organism: Undibacterium parvum DSM 23061, genome GCF_003955735.1 (Betaproteobacteria); 5 of 7 orthologous groups of one pathway present.

- NrdD, Anaerobic ribonucleoside-triphosphate reductase (COG1328; EC 1.1.98.6): EJN92_RS05040 (WP_126129786.1, 950 aa), EJN92_RS11660 (WP_126127979.1, 671 aa)
  a ribonucleoside 5'-triphosphate + formate + H(+) = a 2'-deoxyribonucleoside 5'-triphosphate + CO2 + H2O
- Dcd, dCTP deaminase (COG0717; EC 3.5.4.13): EJN92_RS16975 (WP_126128902.1, 188 aa)
  dCTP + H2O + H(+) = dUTP + NH4(+)
- Dut, dUTP pyrophosphatase (dUTPase) (COG0756; EC 3.6.1.23): EJN92_RS21190 (WP_126129653.1, 149 aa)
  dUTP + H2O = dUMP + diphosphate + H(+)
- ThyA, Thymidylate synthase (COG0207; EC 2.1.1.45): EJN92_RS17005 (WP_126128908.1, 264 aa)
  dUMP + (6R)-5,10-methylene-5,6,7,8-tetrahydrofolate = 7,8-dihydrofolate + dTMP
- Tmk, Thymidylate kinase (COG0125; EC 2.7.4.9): EJN92_RS17415 (WP_126128978.1, 210 aa)
  dTMP + ATP = dTDP + ADP
Not found in this genome: Dut2 (COG4508), ThyX (COG1351)

Pathway or system: Thymidylate biosynthesis.
